Organism: Zoysia pacifica
Source: PlantRegMap (part 1 of 6)
Method: promoter motif matches that lie in conserved elements or pass the FunTFBS conservation filter

Targets with a functional binding site (FunTFBS) (815):
Zpz_sc00001.1.g00210.1.sm.mkhc, Zpz_sc00001.1.g00220.1.sm.mk, Zpz_sc00001.1.g00410.1.am.mkhc, Zpz_sc00001.1.g00840.1.am.mk, Zpz_sc00001.1.g00870.1.sm.mkhc, Zpz_sc00001.1.g01780.1.sm.mkhc, Zpz_sc00001.1.g02560.1.am.mkhc, Zpz_sc00001.1.g02690.1.sm.mk, Zpz_sc00001.1.g02810.1.sm.mk, Zpz_sc00001.1.g03210.1.sm.mkhc, Zpz_sc00002.1.g00720.1.am.mkhc, Zpz_sc00002.1.g01380.1.am.mk, Zpz_sc00002.1.g01390.1.am.mk, Zpz_sc00003.1.g01360.1.sm.mkhc, Zpz_sc00003.1.g01680.1.sm.mkhc, Zpz_sc00004.1.g01100.1.sm.mkhc, Zpz_sc00006.1.g00490.1.am.mk, Zpz_sc00006.1.g00630.1.sm.mk, Zpz_sc00008.1.g01030.1.sm.mkhc, Zpz_sc00011.1.g00640.1.sm.mk, Zpz_sc00012.1.g00620.1.am.mk, Zpz_sc00013.1.g00730.1.am.mkhc, Zpz_sc00015.1.g00110.1.sm.mkhc, Zpz_sc00015.1.g00390.1.sm.mk, Zpz_sc00015.1.g00460.1.am.mk,
Zpz_sc00015.1.g01070.1.sm.mkhc, Zpz_sc00016.1.g00030.1.sm.mkhc, Zpz_sc00016.1.g00140.1.sm.mk, Zpz_sc00016.1.g00470.1.am.mk, Zpz_sc00016.1.g00480.1.am.mk, Zpz_sc00016.1.g01490.1.sm.mkhc, Zpz_sc00017.1.g00500.1.am.mk, Zpz_sc00017.1.g01330.1.am.mk, Zpz_sc00018.1.g00360.1.sm.mkhc, Zpz_sc00019.1.g00480.1.sm.mk, Zpz_sc00020.1.g00170.1.am.mk, Zpz_sc00020.1.g00550.1.sm.mkhc, Zpz_sc00020.1.g00780.1.sm.mkhc, Zpz_sc00020.1.g00850.1.sm.mkhc, Zpz_sc00022.1.g00270.1.es.mkhc, Zpz_sc00022.1.g00380.1.sm.mkhc, Zpz_sc00024.1.g00200.1.sm.mk, Zpz_sc00024.1.g00220.1.am.mk, Zpz_sc00026.1.g01160.1.sm.mkhc, Zpz_sc00027.1.g00210.1.am.mk, Zpz_sc00027.1.g00320.1.am.mkhc, Zpz_sc00030.1.g00010.1.sm.mkhc, Zpz_sc00030.1.g00250.1.sm.mkhc, Zpz_sc00032.1.g00630.1.am.mkhc, Zpz_sc00033.1.g00360.1.am.mk,
Zpz_sc00033.1.g00380.1.sm.mkhc, Zpz_sc00034.1.g00620.1.sm.mk, Zpz_sc00036.1.g00230.1.am.mk, Zpz_sc00036.1.g00990.1.sm.mkhc, Zpz_sc00036.1.g01020.1.sm.mkhc, Zpz_sc00042.1.g00300.1.sm.mkhc, Zpz_sc00045.1.g00210.1.sm.mk, Zpz_sc00045.1.g00520.1.sm.mkhc, Zpz_sc00046.1.g00320.1.sm.mk, Zpz_sc00046.1.g00430.1.sm.mkhc, Zpz_sc00046.1.g01030.1.sm.mkhc, Zpz_sc00051.1.g00030.1.am.mkhc, Zpz_sc00052.1.g00180.1.am.mkhc, Zpz_sc00052.1.g00220.1.sm.mkhc, Zpz_sc00053.1.g00560.1.sm.mkhc, Zpz_sc00057.1.g00070.1.am.mk, Zpz_sc00057.1.g00340.1.am.mkhc, Zpz_sc00060.1.g00370.1.sm.mkhc, Zpz_sc00060.1.g00800.1.am.mk, Zpz_sc00060.1.g00860.1.am.mkhc, Zpz_sc00060.1.g00870.1.sm.mk, Zpz_sc00077.1.g00390.1.am.mkhc, Zpz_sc00077.1.g00540.1.sm.mkhc, Zpz_sc00080.1.g00220.1.am.mkhc, Zpz_sc00080.1.g00230.1.am.mk,
Zpz_sc00083.1.g00250.1.sm.mkhc, Zpz_sc00086.1.g00320.1.sm.mk, Zpz_sc00086.1.g00330.1.am.mk, Zpz_sc00088.1.g00100.1.am.mk, Zpz_sc00088.1.g00440.1.sm.mkhc, Zpz_sc00090.1.g00370.1.am.mk, Zpz_sc00090.1.g00610.1.sm.mkhc, Zpz_sc00095.1.g00730.1.sm.mkhc, Zpz_sc00095.1.g00740.1.am.mk, Zpz_sc00096.1.g00310.1.sm.mkhc, Zpz_sc00097.1.g00060.1.sm.mk, Zpz_sc00097.1.g00150.1.sm.mkhc, Zpz_sc00097.1.g00550.1.sm.mkhc, Zpz_sc00102.1.g00090.1.sm.mkhc, Zpz_sc00103.1.g00250.1.sm.mkhc, Zpz_sc00104.1.g00240.1.am.mk, Zpz_sc00104.1.g00680.1.sm.mkhc, Zpz_sc00107.1.g00200.1.am.mkhc, Zpz_sc00108.1.g00160.1.am.mk, Zpz_sc00108.1.g00170.1.sm.mkhc, Zpz_sc00109.1.g00260.1.sm.mkhc, Zpz_sc00110.1.g00110.1.am.mkhc, Zpz_sc00113.1.g00710.1.am.mk, Zpz_sc00120.1.g00830.1.sm.mk, Zpz_sc00121.1.g00240.1.sm.mk,
Zpz_sc00121.1.g00250.1.sm.mkhc, Zpz_sc00121.1.g00530.1.am.mkhc, Zpz_sc00121.1.g00540.1.am.mk, Zpz_sc00121.1.g00560.1.sm.mkhc, Zpz_sc00121.1.g00630.1.am.mkhc, Zpz_sc00124.1.g00590.1.sm.mkhc, Zpz_sc00127.1.g00290.1.sm.mkhc, Zpz_sc00127.1.g00300.1.sm.mk, Zpz_sc00127.1.g00320.1.sm.mkhc, Zpz_sc00127.1.g00620.1.sm.mkhc, Zpz_sc00130.1.g00050.1.am.mk, Zpz_sc00130.1.g00070.1.am.mk, Zpz_sc00134.1.g00740.1.am.mk, Zpz_sc00136.1.g00150.1.am.mk, Zpz_sc00140.1.g00220.1.sm.mkhc, Zpz_sc00140.1.g00440.1.sm.mkhc, Zpz_sc00142.1.g00030.1.am.mk, Zpz_sc00143.1.g00170.1.am.mkhc, Zpz_sc00143.1.g00230.1.sm.mk, Zpz_sc00143.1.g00550.1.sm.mk, Zpz_sc00143.1.g00560.1.sm.mk, Zpz_sc00146.1.g00560.1.sm.mk, Zpz_sc00147.1.g00040.1.sm.mk, Zpz_sc00148.1.g00170.1.sm.mkhc, Zpz_sc00148.1.g00510.1.sm.mkhc,
Zpz_sc00148.1.g00560.1.sm.mk, Zpz_sc00152.1.g00220.1.sm.mkhc, Zpz_sc00155.1.g00130.1.sm.mk, Zpz_sc00155.1.g00570.1.sm.mk, Zpz_sc00165.1.g00130.1.sm.mk, Zpz_sc00165.1.g00140.1.am.mk, Zpz_sc00166.1.g00030.1.am.mk, Zpz_sc00167.1.g00110.1.am.mkhc, Zpz_sc00167.1.g00250.1.am.mk, Zpz_sc00167.1.g00260.1.am.mk, Zpz_sc00168.1.g00440.1.sm.mkhc, Zpz_sc00168.1.g00690.1.sm.mkhc, Zpz_sc00174.1.g00230.1.sm.mkhc, Zpz_sc00181.1.g00390.1.sm.mkhc, Zpz_sc00186.1.g00150.1.sm.mkhc, Zpz_sc00187.1.g00390.1.sm.mkhc, Zpz_sc00187.1.g00400.1.am.mk, Zpz_sc00189.1.g00240.1.sm.mkhc, Zpz_sc00196.1.g00330.1.am.mk, Zpz_sc00197.1.g00480.1.am.mkhc, Zpz_sc00200.1.g00450.1.sm.mk, Zpz_sc00200.1.g00460.1.sm.mkhc, Zpz_sc00206.1.g00160.1.am.mk, Zpz_sc00209.1.g00450.1.sm.mkhc, Zpz_sc00209.1.g00550.1.sm.mkhc,
Zpz_sc00219.1.g00110.1.am.mk, Zpz_sc00219.1.g00240.1.am.mk, Zpz_sc00220.1.g00350.1.sm.mkhc, Zpz_sc00225.1.g00180.1.sm.mk, Zpz_sc00232.1.g00210.1.sm.mkhc, Zpz_sc00234.1.g00050.1.sm.mk, Zpz_sc00234.1.g00060.1.sm.mk, Zpz_sc00235.1.g00350.1.sm.mk, Zpz_sc00237.1.g00120.1.sm.mkhc, Zpz_sc00237.1.g00560.1.am.mk, Zpz_sc00239.1.g00230.1.sm.mkhc, Zpz_sc00251.1.g00110.1.am.mkhc, Zpz_sc00251.1.g00200.1.sm.mkhc, Zpz_sc00251.1.g00210.1.sm.mkhc, Zpz_sc00252.1.g00080.1.sm.mkhc, Zpz_sc00253.1.g00130.1.am.mk, Zpz_sc00253.1.g00320.1.sm.mkhc, Zpz_sc00254.1.g00260.1.sm.mkhc, Zpz_sc00257.1.g00130.1.sm.mk, Zpz_sc00257.1.g00210.1.am.mkhc, Zpz_sc00257.1.g00220.1.sm.mk, Zpz_sc00259.1.g00490.1.sm.mk, Zpz_sc00259.1.g00500.1.am.mk, Zpz_sc00261.1.g00250.1.sm.mk, Zpz_sc00261.1.g00570.1.sm.mkhc,
Zpz_sc00264.1.g00370.1.sm.mkhc, Zpz_sc00268.1.g00100.1.am.mk, Zpz_sc00268.1.g00110.1.am.mk, Zpz_sc00269.1.g00140.1.sm.mkhc, Zpz_sc00269.1.g00360.1.am.mk, Zpz_sc00270.1.g00010.1.sm.mkhc, Zpz_sc00270.1.g00100.1.sm.mk, Zpz_sc00274.1.g00260.1.am.mkhc, Zpz_sc00277.1.g00260.1.sm.mkhc, Zpz_sc00278.1.g00060.1.am.mkhc, Zpz_sc00281.1.g00300.1.am.mk, Zpz_sc00281.1.g00340.1.sm.mk, Zpz_sc00281.1.g00350.1.sm.mkhc, Zpz_sc00282.1.g00020.1.sm.mk, Zpz_sc00289.1.g00040.1.sm.mkhc, Zpz_sc00289.1.g00050.1.sm.mk, Zpz_sc00289.1.g00230.1.sm.mkhc, Zpz_sc00292.1.g00030.1.sm.mkhc, Zpz_sc00292.1.g00310.1.sm.mkhc, Zpz_sc00298.1.g00360.1.sm.mk, Zpz_sc00301.1.g00070.1.sm.mkhc, Zpz_sc00301.1.g00180.1.sm.mkhc, Zpz_sc00309.1.g00220.1.sm.mkhc, Zpz_sc00310.1.g00110.1.es.mkhc, Zpz_sc00310.1.g00360.1.sm.mkhc,
Zpz_sc00311.1.g00030.1.am.mkhc, Zpz_sc00312.1.g00380.1.am.mk, Zpz_sc00313.1.g00020.1.sm.mkhc, Zpz_sc00316.1.g00030.1.sm.mkhc, Zpz_sc00318.1.g00190.1.am.mk, Zpz_sc00327.1.g00180.1.sm.mkhc, Zpz_sc00334.1.g00110.1.sm.mkhc, Zpz_sc00336.1.g00070.1.sm.mkhc, Zpz_sc00336.1.g00210.1.sm.mkhc, Zpz_sc00339.1.g00260.1.sm.mk, Zpz_sc00339.1.g00270.1.sm.mkhc, Zpz_sc00341.1.g00120.1.am.mk, Zpz_sc00341.1.g00470.1.am.mk, Zpz_sc00346.1.g00110.1.sm.mk, Zpz_sc00355.1.g00310.1.am.mkhc, Zpz_sc00361.1.g00200.1.sm.mk, Zpz_sc00361.1.g00210.1.sm.mk, Zpz_sc00363.1.g00230.1.sm.mk, Zpz_sc00365.1.g00110.1.sm.mk, Zpz_sc00366.1.g00330.1.sm.mkhc, Zpz_sc00367.1.g00100.1.sm.mk, Zpz_sc00368.1.g00080.1.sm.mkhc, Zpz_sc00368.1.g00350.1.am.mkhc, Zpz_sc00369.1.g00140.1.sm.mk, Zpz_sc00370.1.g00150.1.am.mk,
Zpz_sc00371.1.g00090.1.sm.mkhc, Zpz_sc00371.1.g00190.1.sm.mk, Zpz_sc00372.1.g00170.1.sm.mkhc, Zpz_sc00372.1.g00330.1.sm.mk, Zpz_sc00372.1.g00340.1.am.mk, Zpz_sc00377.1.g00180.1.sm.mkhc, Zpz_sc00377.1.g00280.1.sm.mkhc, Zpz_sc00378.1.g00210.1.am.mk, Zpz_sc00379.1.g00240.1.sm.mk, Zpz_sc00385.1.g00240.1.sm.mkhc, Zpz_sc00385.1.g00310.1.sm.mkhc, Zpz_sc00389.1.g00210.1.am.mk, Zpz_sc00389.1.g00380.1.am.mkhc, Zpz_sc00390.1.g00180.1.sm.mkhc, Zpz_sc00390.1.g00190.1.sm.mkhc, Zpz_sc00393.1.g00170.1.sm.mkhc, Zpz_sc00393.1.g00390.1.am.mkhc, Zpz_sc00398.1.g00250.1.sm.mkhc, Zpz_sc00408.1.g00090.1.am.mk, Zpz_sc00411.1.g00020.1.sm.mkhc, Zpz_sc00412.1.g00090.1.sm.mk, Zpz_sc00416.1.g00010.1.sm.mk, Zpz_sc00416.1.g00110.1.sm.mk, Zpz_sc00416.1.g00120.1.am.mk, Zpz_sc00418.1.g00390.1.sm.mkhc,
Zpz_sc00419.1.g00210.1.sm.mk, Zpz_sc00419.1.g00220.1.am.mk, Zpz_sc00425.1.g00050.1.am.mk, Zpz_sc00425.1.g00230.1.sm.mkhc, Zpz_sc00426.1.g00300.1.am.mkhc, Zpz_sc00433.1.g00130.1.sm.mkhc, Zpz_sc00434.1.g00030.1.sm.mkhc, Zpz_sc00437.1.g00110.1.sm.mkhc, Zpz_sc00437.1.g00200.1.sm.mk, Zpz_sc00437.1.g00240.1.am.mk, Zpz_sc00443.1.g00160.1.sm.mkhc, Zpz_sc00443.1.g00310.1.sm.mkhc, Zpz_sc00448.1.g00070.1.am.mk, Zpz_sc00448.1.g00270.1.sm.mkhc, Zpz_sc00452.1.g00130.1.sm.mkhc, Zpz_sc00452.1.g00180.1.sm.mkhc, Zpz_sc00459.1.g00160.1.sm.mkhc, Zpz_sc00459.1.g00360.1.sm.mkhc, Zpz_sc00461.1.g00250.1.am.mkhc, Zpz_sc00461.1.g00300.1.sm.mkhc, Zpz_sc00462.1.g00040.1.am.mkhc, Zpz_sc00466.1.g00430.1.am.mkhc, Zpz_sc00467.1.g00100.1.sm.mkhc, Zpz_sc00475.1.g00190.1.am.mk, Zpz_sc00482.1.g00010.1.am.mk,
Zpz_sc00483.1.g00010.1.sm.mk, Zpz_sc00483.1.g00020.1.sm.mk, Zpz_sc00485.1.g00010.1.am.mk, Zpz_sc00485.1.g00050.1.sm.mkhc, Zpz_sc00486.1.g00230.1.am.mkhc, Zpz_sc00486.1.g00240.1.am.mk, Zpz_sc00496.1.g00140.1.sm.mkhc, Zpz_sc00499.1.g00240.1.sm.mkhc, Zpz_sc00501.1.g00120.1.am.mk, Zpz_sc00510.1.g00110.1.am.mkhc, Zpz_sc00515.1.g00120.1.sm.mkhc, Zpz_sc00519.1.g00070.1.am.mkhc, Zpz_sc00521.1.g00270.1.sm.mkhc, Zpz_sc00522.1.g00020.1.sm.mk, Zpz_sc00522.1.g00310.1.sm.mkhc, Zpz_sc00524.1.g00140.1.am.mkhc, Zpz_sc00529.1.g00210.1.sm.mk, Zpz_sc00529.1.g00270.1.sm.mk, Zpz_sc00531.1.g00200.1.sm.mkhc, Zpz_sc00532.1.g00260.1.sm.mk, Zpz_sc00539.1.g00030.1.am.mk, Zpz_sc00539.1.g00090.1.sm.mkhc, Zpz_sc00543.1.g00280.1.am.mk, Zpz_sc00546.1.g00300.1.sm.mkhc, Zpz_sc00550.1.g00380.1.am.mkhc,
Zpz_sc00551.1.g00080.1.sm.mkhc, Zpz_sc00553.1.g00250.1.sm.mk, Zpz_sc00555.1.g00090.1.sm.mkhc, Zpz_sc00555.1.g00200.1.sm.mkhc, Zpz_sc00558.1.g00070.1.am.mk, Zpz_sc00560.1.g00080.1.sm.mkhc, Zpz_sc00560.1.g00090.1.sm.mk, Zpz_sc00562.1.g00220.1.sm.mkhc, Zpz_sc00563.1.g00190.1.sm.mkhc, Zpz_sc00564.1.g00050.1.am.mk, Zpz_sc00564.1.g00060.1.am.mk, Zpz_sc00564.1.g00080.1.am.mk, Zpz_sc00565.1.g00110.1.am.mk, Zpz_sc00565.1.g00140.1.am.mkhc, Zpz_sc00578.1.g00220.1.am.mk, Zpz_sc00579.1.g00130.1.sm.mkhc, Zpz_sc00581.1.g00190.1.am.mk, Zpz_sc00582.1.g00030.1.am.mk, Zpz_sc00586.1.g00060.1.sm.mkhc, Zpz_sc00586.1.g00070.1.sm.mkhc, Zpz_sc00591.1.g00210.1.sm.mkhc, Zpz_sc00592.1.g00080.1.sm.mkhc, Zpz_sc00598.1.g00120.1.sm.mk, Zpz_sc00598.1.g00130.1.sm.mkhc, Zpz_sc00602.1.g00020.1.sm.mkhc,
Zpz_sc00604.1.g00040.1.sm.mk, Zpz_sc00605.1.g00020.1.sm.mkhc, Zpz_sc00607.1.g00190.1.am.mk, Zpz_sc00608.1.g00140.1.am.mk, Zpz_sc00608.1.g00150.1.sm.mk, Zpz_sc00609.1.g00050.1.sm.mkhc, Zpz_sc00609.1.g00290.1.am.mk, Zpz_sc00614.1.g00300.1.sm.mk, Zpz_sc00621.1.g00070.1.sm.mkhc, Zpz_sc00628.1.g00160.1.sm.mk, Zpz_sc00632.1.g00070.1.am.mk, Zpz_sc00638.1.g00130.1.am.mk, Zpz_sc00644.1.g00140.1.sm.mk, Zpz_sc00644.1.g00150.1.sm.mk, Zpz_sc00644.1.g00220.1.sm.mkhc, Zpz_sc00645.1.g00020.1.am.mk, Zpz_sc00646.1.g00290.1.sm.mkhc, Zpz_sc00647.1.g00140.1.sm.mk, Zpz_sc00655.1.g00080.1.sm.mk, Zpz_sc00655.1.g00090.1.am.mk, Zpz_sc00665.1.g00190.1.sm.mk, Zpz_sc00675.1.g00230.1.sm.mkhc, Zpz_sc00695.1.g00220.1.sm.mkhc, Zpz_sc00704.1.g00060.1.sm.mkhc, Zpz_sc00706.1.g00040.1.sm.mkhc,
Zpz_sc00708.1.g00020.1.sm.mkhc, Zpz_sc00712.1.g00090.1.sm.mk, Zpz_sc00712.1.g00100.1.es.mkhc, Zpz_sc00712.1.g00150.1.sm.mkhc, Zpz_sc00716.1.g00040.1.sm.mk, Zpz_sc00717.1.g00260.1.es.mkhc, Zpz_sc00722.1.g00130.1.sm.mkhc, Zpz_sc00730.1.g00090.1.am.mkhc, Zpz_sc00732.1.g00140.1.sm.mkhc, Zpz_sc00735.1.g00190.1.am.mk, Zpz_sc00745.1.g00010.1.sm.mk, Zpz_sc00746.1.g00130.1.sm.mkhc, Zpz_sc00746.1.g00140.1.am.mk, Zpz_sc00759.1.g00130.1.sm.mkhc, Zpz_sc00760.1.g00350.1.sm.mkhc, Zpz_sc00764.1.g00210.1.sm.mkhc, Zpz_sc00764.1.g00220.1.sm.mkhc, Zpz_sc00773.1.g00010.1.sm.mk, Zpz_sc00773.1.g00020.1.sm.mkhc, Zpz_sc00774.1.g00160.1.sm.mkhc, Zpz_sc00774.1.g00260.1.sm.mkhc, Zpz_sc00777.1.g00130.1.sm.mkhc, Zpz_sc00778.1.g00080.1.sm.mkhc, Zpz_sc00785.1.g00140.1.am.mk, Zpz_sc00788.1.g00010.1.sm.mk,
Zpz_sc00801.1.g00170.1.sm.mkhc, Zpz_sc00802.1.g00160.1.am.mkhc, Zpz_sc00811.1.g00350.1.sm.mkhc, Zpz_sc00812.1.g00060.1.am.mk, Zpz_sc00816.1.g00030.1.sm.mk, Zpz_sc00816.1.g00040.1.am.mk, Zpz_sc00818.1.g00250.1.sm.mkhc, Zpz_sc00822.1.g00020.1.sm.mk, Zpz_sc00830.1.g00120.1.sm.mk, Zpz_sc00831.1.g00260.1.sm.mkhc, Zpz_sc00838.1.g00060.1.sm.mkhc, Zpz_sc00839.1.g00130.1.sm.mkhc, Zpz_sc00841.1.g00240.1.sm.mkhc, Zpz_sc00843.1.g00010.1.sm.mk, Zpz_sc00843.1.g00020.1.sm.mkhc, Zpz_sc00843.1.g00030.1.sm.mkhc, Zpz_sc00847.1.g00050.1.sm.mkhc, Zpz_sc00849.1.g00020.1.sm.mkhc, Zpz_sc00851.1.g00230.1.sm.mkhc, Zpz_sc00854.1.g00210.1.sm.mkhc, Zpz_sc00858.1.g00180.1.am.mkhc, Zpz_sc00859.1.g00010.1.am.mk, Zpz_sc00861.1.g00010.1.sm.mk, Zpz_sc00867.1.g00110.1.am.mk, Zpz_sc00881.1.g00070.1.sm.mk,
Zpz_sc00883.1.g00120.1.sm.mk, Zpz_sc00889.1.g00250.1.sm.mkhc, Zpz_sc00889.1.g00290.1.sm.mkhc, Zpz_sc00890.1.g00170.1.sm.mkhc, Zpz_sc00893.1.g00070.1.sm.mk, Zpz_sc00894.1.g00110.1.am.mk, Zpz_sc00897.1.g00200.1.sm.mkhc, Zpz_sc00897.1.g00210.1.sm.mkhc, Zpz_sc00900.1.g00280.1.am.mkhc, Zpz_sc00907.1.g00240.1.am.mk, Zpz_sc00919.1.g00040.1.am.mk, Zpz_sc00923.1.g00190.1.am.mk, Zpz_sc00924.1.g00150.1.sm.mkhc, Zpz_sc00935.1.g00190.1.sm.mkhc, Zpz_sc00935.1.g00220.1.am.mk, Zpz_sc00935.1.g00230.1.am.mk, Zpz_sc00941.1.g00060.1.sm.mk, Zpz_sc00957.1.g00120.1.sm.mkhc, Zpz_sc00957.1.g00130.1.sm.mkhc, Zpz_sc00963.1.g00070.1.sm.mkhc, Zpz_sc00966.1.g00220.1.am.mk, Zpz_sc00966.1.g00280.1.sm.mkhc, Zpz_sc00967.1.g00070.1.sm.mk, Zpz_sc00973.1.g00110.1.sm.mk, Zpz_sc00974.1.g00020.1.am.mk,
Zpz_sc00976.1.g00090.1.am.mk, Zpz_sc00982.1.g00070.1.sm.mk, Zpz_sc00991.1.g00110.1.am.mk, Zpz_sc00991.1.g00130.1.am.mk, Zpz_sc00991.1.g00140.1.sm.mkhc, Zpz_sc00994.1.g00030.1.sm.mk, Zpz_sc00994.1.g00110.1.am.mk, Zpz_sc00999.1.g00040.1.sm.mkhc, Zpz_sc01020.1.g00090.1.am.mk, Zpz_sc01021.1.g00100.1.sm.mkhc, Zpz_sc01028.1.g00060.1.am.mkhc, Zpz_sc01032.1.g00090.1.sm.mkhc, Zpz_sc01032.1.g00100.1.sm.mk, Zpz_sc01032.1.g00190.1.am.mk, Zpz_sc01033.1.g00010.1.am.mk, Zpz_sc01035.1.g00060.1.sm.mk, Zpz_sc01037.1.g00020.1.am.mk, Zpz_sc01037.1.g00030.1.sm.mk, Zpz_sc01039.1.g00150.1.sm.mk, Zpz_sc01039.1.g00160.1.sm.mkhc, Zpz_sc01042.1.g00260.1.sm.mk, Zpz_sc01042.1.g00270.1.am.mk, Zpz_sc01045.1.g00040.1.am.mk, Zpz_sc01045.1.g00250.1.sm.mkhc, Zpz_sc01046.1.g00070.1.am.mk,
Zpz_sc01051.1.g00150.1.sm.mk, Zpz_sc01051.1.g00160.1.sm.mkhc, Zpz_sc01052.1.g00030.1.am.mk, Zpz_sc01055.1.g00140.1.sm.mkhc, Zpz_sc01066.1.g00090.1.sm.mk, Zpz_sc01085.1.g00180.1.sm.mkhc, Zpz_sc01088.1.g00210.1.sm.mkhc, Zpz_sc01092.1.g00210.1.am.mkhc, Zpz_sc01094.1.g00010.1.am.mk, Zpz_sc01095.1.g00180.1.am.mk, Zpz_sc01101.1.g00200.1.sm.mk, Zpz_sc01120.1.g00050.1.sm.mkhc, Zpz_sc01121.1.g00040.1.am.mk, Zpz_sc01129.1.g00050.1.sm.mk, Zpz_sc01129.1.g00060.1.sm.mk, Zpz_sc01138.1.g00040.1.sm.mk, Zpz_sc01140.1.g00130.1.sm.mkhc, Zpz_sc01141.1.g00070.1.sm.mkhc, Zpz_sc01142.1.g00170.1.sm.mkhc, Zpz_sc01144.1.g00070.1.es.mkhc, Zpz_sc01148.1.g00020.1.am.mk, Zpz_sc01148.1.g00030.1.sm.mkhc, Zpz_sc01150.1.g00080.1.sm.mkhc, Zpz_sc01162.1.g00080.1.sm.mkhc, Zpz_sc01162.1.g00130.1.am.mk,
Zpz_sc01162.1.g00150.1.am.mkhc, Zpz_sc01166.1.g00090.1.sm.mk, Zpz_sc01178.1.g00150.1.sm.mkhc, Zpz_sc01188.1.g00020.1.sm.mk, Zpz_sc01189.1.g00070.1.sm.mk, Zpz_sc01194.1.g00010.1.sm.mkhc, Zpz_sc01198.1.g00180.1.sm.mk, Zpz_sc01221.1.g00100.1.sm.mkhc, Zpz_sc01223.1.g00080.1.sm.mkhc, Zpz_sc01223.1.g00090.1.sm.mk, Zpz_sc01223.1.g00100.1.sm.mk, Zpz_sc01223.1.g00110.1.am.mk, Zpz_sc01239.1.g00080.1.sm.mkhc, Zpz_sc01240.1.g00130.1.sm.mk, Zpz_sc01248.1.g00070.1.sm.mk, Zpz_sc01314.1.g00080.1.sm.mk, Zpz_sc01317.1.g00120.1.sm.mkhc, Zpz_sc01329.1.g00120.1.sm.mkhc, Zpz_sc01330.1.g00120.1.am.mk, Zpz_sc01333.1.g00110.1.sm.mkhc, Zpz_sc01350.1.g00060.1.sm.mkhc, Zpz_sc01354.1.g00160.1.sm.mkhc, Zpz_sc01357.1.g00110.1.am.mk, Zpz_sc01368.1.g00040.1.sm.mk, Zpz_sc01368.1.g00050.1.sm.mkhc,
Zpz_sc01370.1.g00090.1.sm.mkhc, Zpz_sc01376.1.g00050.1.sm.mkhc, Zpz_sc01379.1.g00140.1.sm.mkhc, Zpz_sc01384.1.g00180.1.sm.mk, Zpz_sc01392.1.g00020.1.sm.mkhc, Zpz_sc01393.1.g00050.1.am.mk, Zpz_sc01401.1.g00160.1.am.mk, Zpz_sc01402.1.g00120.1.sm.mkhc, Zpz_sc01403.1.g00080.1.sm.mkhc, Zpz_sc01414.1.g00030.1.sm.mkhc, Zpz_sc01417.1.g00140.1.sm.mkhc, Zpz_sc01417.1.g00220.1.sm.mk, Zpz_sc01418.1.g00110.1.sm.mkhc, Zpz_sc01429.1.g00190.1.sm.mkhc, Zpz_sc01431.1.g00120.1.sm.mkhc, Zpz_sc01441.1.g00080.1.sm.mkhc, Zpz_sc01446.1.g00100.1.sm.mkhc, Zpz_sc01453.1.g00100.1.sm.mk, Zpz_sc01454.1.g00090.1.sm.mkhc, Zpz_sc01468.1.g00120.1.sm.mkhc, Zpz_sc01469.1.g00050.1.sm.mkhc, Zpz_sc01496.1.g00020.1.am.mk, Zpz_sc01496.1.g00030.1.am.mk, Zpz_sc01509.1.g00070.1.sm.mkhc, Zpz_sc01509.1.g00150.1.am.mkhc,
Zpz_sc01510.1.g00100.1.sm.mkhc, Zpz_sc01511.1.g00060.1.sm.mkhc, Zpz_sc01511.1.g00070.1.sm.mk, Zpz_sc01511.1.g00100.1.sm.mkhc, Zpz_sc01516.1.g00220.1.am.mk, Zpz_sc01518.1.g00050.1.sm.mkhc, Zpz_sc01523.1.g00030.1.am.mk, Zpz_sc01523.1.g00040.1.am.mk, Zpz_sc01532.1.g00050.1.sm.mkhc, Zpz_sc01536.1.g00050.1.am.mk, Zpz_sc01536.1.g00190.1.sm.mkhc, Zpz_sc01547.1.g00140.1.sm.mk, Zpz_sc01559.1.g00110.1.am.mk, Zpz_sc01559.1.g00190.1.sm.mkhc, Zpz_sc01563.1.g00100.1.sm.mkhc, Zpz_sc01572.1.g00030.1.am.mk, Zpz_sc01572.1.g00070.1.am.mk, Zpz_sc01584.1.g00130.1.sm.mkhc, Zpz_sc01584.1.g00140.1.am.mk, Zpz_sc01591.1.g00130.1.sm.mkhc, Zpz_sc01598.1.g00090.1.sm.mkhc, Zpz_sc01605.1.g00030.1.sm.mk, Zpz_sc01608.1.g00060.1.sm.mk, Zpz_sc01612.1.g00190.1.sm.mk, Zpz_sc01630.1.g00160.1.sm.mkhc,
Zpz_sc01635.1.g00050.1.sm.mk, Zpz_sc01635.1.g00090.1.am.mkhc, Zpz_sc01647.1.g00170.1.sm.mk, Zpz_sc01649.1.g00050.1.am.mk, Zpz_sc01668.1.g00130.1.sm.mk, Zpz_sc01671.1.g00160.1.sm.mk, Zpz_sc01689.1.g00020.1.am.mk, Zpz_sc01689.1.g00120.1.sm.mk, Zpz_sc01696.1.g00130.1.sm.mk, Zpz_sc01696.1.g00140.1.am.mk, Zpz_sc01704.1.g00050.1.am.mk, Zpz_sc01717.1.g00140.1.sm.mk, Zpz_sc01720.1.g00020.1.am.mkhc, Zpz_sc01728.1.g00010.1.am.mk, Zpz_sc01729.1.g00060.1.sm.mk, Zpz_sc01748.1.g00050.1.sm.mkhc, Zpz_sc01748.1.g00060.1.sm.mkhc, Zpz_sc01749.1.g00060.1.am.mk, Zpz_sc01779.1.g00030.1.am.mk, Zpz_sc01781.1.g00050.1.am.mkhc, Zpz_sc01789.1.g00030.1.sm.mkhc, Zpz_sc01795.1.g00030.1.am.mk, Zpz_sc01795.1.g00050.1.am.mk, Zpz_sc01809.1.g00010.1.sm.mkhc, Zpz_sc01809.1.g00150.1.sm.mk,
Zpz_sc01821.1.g00030.1.sm.mkhc, Zpz_sc01826.1.g00010.1.sm.mkhc, Zpz_sc01826.1.g00050.1.sm.mkhc, Zpz_sc01826.1.g00060.1.sm.mkhc, Zpz_sc01831.1.g00010.1.am.mk, Zpz_sc01844.1.g00020.1.am.mk, Zpz_sc01844.1.g00030.1.am.mk, Zpz_sc01852.1.g00050.1.am.mkhc, Zpz_sc01855.1.g00080.1.am.mk, Zpz_sc01857.1.g00100.1.sm.mkhc, Zpz_sc01859.1.g00010.1.sm.mk, Zpz_sc01860.1.g00070.1.sm.mk, Zpz_sc01880.1.g00090.1.sm.mk, Zpz_sc01884.1.g00090.1.sm.mkhc, Zpz_sc01889.1.g00020.1.sm.mk, Zpz_sc01891.1.g00030.1.sm.mk, Zpz_sc01894.1.g00110.1.am.mk, Zpz_sc01894.1.g00120.1.am.mk, Zpz_sc01900.1.g00090.1.am.mk, Zpz_sc01900.1.g00100.1.am.mk, Zpz_sc01901.1.g00060.1.sm.mkhc, Zpz_sc01901.1.g00170.1.sm.mkhc, Zpz_sc01916.1.g00140.1.sm.mkhc, Zpz_sc01927.1.g00010.1.am.mk, Zpz_sc01928.1.g00090.1.am.mk,
Zpz_sc01928.1.g00120.1.sm.mkhc, Zpz_sc01928.1.g00130.1.sm.mkhc, Zpz_sc01948.1.g00080.1.sm.mkhc, Zpz_sc01954.1.g00050.1.sm.mkhc, Zpz_sc01956.1.g00050.1.sm.mkhc, Zpz_sc01957.1.g00090.1.am.mk, Zpz_sc01959.1.g00100.1.am.mk, Zpz_sc01966.1.g00030.1.sm.mk, Zpz_sc01966.1.g00050.1.am.mk, Zpz_sc01979.1.g00050.1.sm.mk, Zpz_sc01996.1.g00040.1.sm.mkhc, Zpz_sc01998.1.g00030.1.sm.mk, Zpz_sc02008.1.g00020.1.am.mk, Zpz_sc02013.1.g00160.1.am.mkhc, Zpz_sc02016.1.g00190.1.sm.mk, Zpz_sc02036.1.g00140.1.sm.mk, Zpz_sc02044.1.g00110.1.sm.mk, Zpz_sc02052.1.g00100.1.am.mk, Zpz_sc02056.1.g00020.1.sm.mkhc, Zpz_sc02069.1.g00140.1.am.mkhc, Zpz_sc02076.1.g00040.1.sm.mkhc, Zpz_sc02090.1.g00030.1.sm.mkhc, Zpz_sc02108.1.g00020.1.sm.mkhc, Zpz_sc02108.1.g00030.1.am.mk, Zpz_sc02110.1.g00140.1.am.mk,
Zpz_sc02125.1.g00090.1.sm.mkhc, Zpz_sc02126.1.g00050.1.sm.mkhc, Zpz_sc02133.1.g00140.1.am.mkhc, Zpz_sc02156.1.g00010.1.sm.mkhc, Zpz_sc02162.1.g00030.1.sm.mk, Zpz_sc02162.1.g00040.1.sm.mkhc, Zpz_sc02167.1.g00070.1.am.mk, Zpz_sc02182.1.g00090.1.sm.mkhc, Zpz_sc02182.1.g00100.1.sm.mkhc, Zpz_sc02188.1.g00050.1.sm.mkhc, Zpz_sc02190.1.g00120.1.sm.mkhc, Zpz_sc02195.1.g00080.1.sm.mkhc, Zpz_sc02195.1.g00090.1.am.mk, Zpz_sc02206.1.g00100.1.am.mkhc, Zpz_sc02206.1.g00110.1.am.mk, Zpz_sc02207.1.g00040.1.sm.mkhc, Zpz_sc02214.1.g00030.1.sm.mk, Zpz_sc02227.1.g00120.1.am.mk, Zpz_sc02235.1.g00120.1.sm.mkhc, Zpz_sc02250.1.g00110.1.sm.mk, Zpz_sc02251.1.g00010.1.am.mk, Zpz_sc02256.1.g00030.1.sm.mkhc, Zpz_sc02256.1.g00100.1.sm.mkhc, Zpz_sc02257.1.g00050.1.sm.mk, Zpz_sc02273.1.g00060.1.am.mk,
Zpz_sc02284.1.g00010.1.sm.mkhc, Zpz_sc02285.1.g00020.1.sm.mkhc, Zpz_sc02290.1.g00020.1.sm.mkhc, Zpz_sc02290.1.g00040.1.sm.mk, Zpz_sc02300.1.g00030.1.es.mkhc, Zpz_sc02301.1.g00020.1.sm.mkhc, Zpz_sc02302.1.g00040.1.am.mk, Zpz_sc02302.1.g00050.1.am.mk, Zpz_sc02307.1.g00140.1.am.mk, Zpz_sc02312.1.g00100.1.am.mk, Zpz_sc02314.1.g00020.1.sm.mkhc, Zpz_sc02319.1.g00110.1.sm.mk, Zpz_sc02319.1.g00120.1.sm.mk, Zpz_sc02321.1.g00020.1.sm.mkhc, Zpz_sc02349.1.g00090.1.sm.mk, Zpz_sc02349.1.g00140.1.sm.mk, Zpz_sc02363.1.g00070.1.am.mk, Zpz_sc02370.1.g00090.1.am.mk, Zpz_sc02372.1.g00060.1.sm.mk, Zpz_sc02373.1.g00030.1.sm.mkhc, Zpz_sc02378.1.g00060.1.sm.mkhc, Zpz_sc02392.1.g00020.1.sm.mk, Zpz_sc02395.1.g00140.1.am.mkhc, Zpz_sc02400.1.g00080.1.sm.mk, Zpz_sc02400.1.g00090.1.sm.mk,
Zpz_sc02405.1.g00070.1.sm.mkhc, Zpz_sc02410.1.g00080.1.sm.mkhc, Zpz_sc02421.1.g00070.1.am.mk, Zpz_sc02423.1.g00010.1.sm.mk, Zpz_sc02426.1.g00010.1.es.mkhc, Zpz_sc02427.1.g00080.1.sm.mkhc, Zpz_sc02429.1.g00010.1.sm.mkhc, Zpz_sc02434.1.g00010.1.am.mk, Zpz_sc02434.1.g00020.1.sm.mk, Zpz_sc02438.1.g00020.1.sm.mk, Zpz_sc02440.1.g00010.1.sm.mk, Zpz_sc02440.1.g00020.1.am.mk, Zpz_sc02444.1.g00020.1.sm.mkhc, Zpz_sc02446.1.g00080.1.sm.mkhc, Zpz_sc02464.1.g00060.1.sm.mk, Zpz_sc02473.1.g00040.1.sm.mkhc, Zpz_sc02517.1.g00050.1.sm.mk, Zpz_sc02573.1.g00010.1.am.mk, Zpz_sc02607.1.g00050.1.sm.mkhc, Zpz_sc02620.1.g00030.1.sm.mkhc, Zpz_sc02625.1.g00050.1.sm.mkhc, Zpz_sc02625.1.g00060.1.am.mk, Zpz_sc02656.1.g00040.1.sm.mk, Zpz_sc02702.1.g00040.1.sm.mkhc, Zpz_sc02704.1.g00060.1.sm.mk,
Zpz_sc02717.1.g00020.1.sm.mkhc, Zpz_sc02717.1.g00070.1.sm.mk, Zpz_sc02731.1.g00050.1.sm.mkhc, Zpz_sc02772.1.g00030.1.sm.mkhc, Zpz_sc02775.1.g00020.1.sm.mk, Zpz_sc02779.1.g00040.1.am.mk, Zpz_sc02780.1.g00060.1.sm.mk, Zpz_sc02788.1.g00060.1.am.mk, Zpz_sc02802.1.g00010.1.sm.mk, Zpz_sc02813.1.g00090.1.sm.mkhc, Zpz_sc02825.1.g00030.1.sm.mkhc, Zpz_sc02842.1.g00010.1.sm.mkhc, Zpz_sc02864.1.g00040.1.sm.mk, Zpz_sc02911.1.g00050.1.am.mkhc, Zpz_sc02916.1.g00020.1.am.mk, Zpz_sc02927.1.g00040.1.sm.mkhc, Zpz_sc02929.1.g00010.1.sm.mkhc, Zpz_sc02931.1.g00030.1.sm.mk, Zpz_sc02953.1.g00010.1.am.mk, Zpz_sc02953.1.g00020.1.es.mkhc, Zpz_sc02967.1.g00060.1.am.mk, Zpz_sc02967.1.g00070.1.am.mk, Zpz_sc02977.1.g00040.1.sm.mkhc, Zpz_sc02978.1.g00070.1.am.mk, Zpz_sc02978.1.g00080.1.am.mkhc,
Zpz_sc03032.1.g00070.1.sm.mk, Zpz_sc03048.1.g00030.1.am.mk, Zpz_sc03048.1.g00040.1.am.mk, Zpz_sc03061.1.g00010.1.sm.mkhc, Zpz_sc03067.1.g00080.1.sm.mk, Zpz_sc03089.1.g00040.1.am.mk, Zpz_sc03110.1.g00040.1.sm.mkhc, Zpz_sc03148.1.g00040.1.am.mk, Zpz_sc03152.1.g00040.1.sm.mkhc, Zpz_sc03182.1.g00020.1.am.mkhc, Zpz_sc03187.1.g00040.1.sm.mk, Zpz_sc03215.1.g00010.1.sm.mkhc, Zpz_sc03215.1.g00020.1.am.mk, Zpz_sc03229.1.g00080.1.am.mkhc, Zpz_sc03229.1.g00090.1.sm.mk, Zpz_sc03260.1.g00050.1.sm.mkhc, Zpz_sc03261.1.g00020.1.am.mk, Zpz_sc03261.1.g00040.1.sm.mkhc, Zpz_sc03262.1.g00030.1.sm.mkhc, Zpz_sc03315.1.g00070.1.am.mk, Zpz_sc03328.1.g00020.1.am.mk, Zpz_sc03330.1.g00060.1.sm.mkhc, Zpz_sc03371.1.g00050.1.sm.mkhc, Zpz_sc03383.1.g00030.1.sm.mkhc, Zpz_sc03404.1.g00020.1.am.mk,
Zpz_sc03407.1.g00060.1.sm.mk, Zpz_sc03413.1.g00010.1.sm.mk, Zpz_sc03417.1.g00010.1.am.mkhc, Zpz_sc03451.1.g00050.1.am.mk, Zpz_sc03453.1.g00020.1.sm.mkhc, Zpz_sc03461.1.g00040.1.am.mk, Zpz_sc03488.1.g00020.1.sm.mk, Zpz_sc03498.1.g00020.1.am.mk, Zpz_sc03512.1.g00020.1.sm.mk, Zpz_sc03521.1.g00010.1.sm.mkhc, Zpz_sc03539.1.g00060.1.am.mkhc, Zpz_sc03546.1.g00010.1.sm.mkhc, Zpz_sc03555.1.g00080.1.sm.mk, Zpz_sc03557.1.g00060.1.sm.mkhc, Zpz_sc03628.1.g00020.1.sm.mkhc, Zpz_sc03683.1.g00040.1.sm.mkhc, Zpz_sc03690.1.g00040.1.sm.mkhc, Zpz_sc03696.1.g00030.1.sm.mk, Zpz_sc03711.1.g00020.1.sm.mk, Zpz_sc03758.1.g00070.1.sm.mk, Zpz_sc03772.1.g00010.1.am.mk, Zpz_sc03818.1.g00010.1.am.mk, Zpz_sc03818.1.g00020.1.sm.mkhc, Zpz_sc03867.1.g00040.1.sm.mkhc, Zpz_sc03882.1.g00050.1.sm.mkhc,
Zpz_sc03941.1.g00020.1.sm.mk, Zpz_sc03950.1.g00010.1.sm.mk, Zpz_sc03950.1.g00020.1.sm.mkhc, Zpz_sc03960.1.g00010.1.sm.mkhc, Zpz_sc04009.1.g00020.1.sm.mk, Zpz_sc04016.1.g00050.1.sm.mkhc, Zpz_sc04024.1.g00030.1.sm.mkhc, Zpz_sc04050.1.g00050.1.sm.mkhc, Zpz_sc04081.1.g00030.1.sm.mkhc, Zpz_sc04108.1.g00010.1.am.mk, Zpz_sc04120.1.g00030.1.am.mkhc, Zpz_sc04129.1.g00030.1.sm.mk, Zpz_sc04251.1.g00010.1.sm.mk, Zpz_sc04251.1.g00020.1.sm.mkhc, Zpz_sc04284.1.g00030.1.sm.mkhc, Zpz_sc04315.1.g00010.1.sm.mkhc, Zpz_sc04412.1.g00040.1.sm.mk, Zpz_sc04414.1.g00030.1.sm.mkhc, Zpz_sc04450.1.g00010.1.sm.mk, Zpz_sc04521.1.g00040.1.sm.mk, Zpz_sc04530.1.g00020.1.sm.mkhc, Zpz_sc04531.1.g00010.1.sm.mk, Zpz_sc04552.1.g00020.1.am.mk, Zpz_sc04557.1.g00020.1.sm.mkhc, Zpz_sc04566.1.g00030.1.sm.mkhc,
Zpz_sc04626.1.g00010.1.am.mk, Zpz_sc04650.1.g00020.1.am.mk, Zpz_sc04650.1.g00030.1.am.mk, Zpz_sc04757.1.g00030.1.sm.mk, Zpz_sc04796.1.g00030.1.sm.mkhc, Zpz_sc04796.1.g00040.1.am.mk, Zpz_sc04875.1.g00020.1.sm.mkhc, Zpz_sc04894.1.g00030.1.am.mk, Zpz_sc04897.1.g00030.1.am.mk, Zpz_sc04897.1.g00040.1.am.mk, Zpz_sc05023.1.g00010.1.am.mk, Zpz_sc05044.1.g00010.1.es.mkhc, Zpz_sc05044.1.g00020.1.am.mk, Zpz_sc05126.1.g00030.1.sm.mkhc, Zpz_sc05189.1.g00010.1.sm.mkhc

Targets with a motif in a conserved element (5145):
Zpz_sc02144.1.g00150.1.am.mk, Zpz_sc00001.1.g02970.1.sm.mkhc, Zpz_sc02016.1.g00180.1.sm.mkhc, Zpz_sc00371.1.g00410.1.sm.mkhc, Zpz_sc03449.1.g00020.1.am.mkhc, Zpz_sc00031.1.g00750.1.sm.mk, Zpz_sc02465.1.g00080.1.sm.mkhc, Zpz_sc00072.1.g00530.1.sm.mkhc, Zpz_sc01069.1.g00130.1.am.mk, Zpz_sc01311.1.g00090.1.am.mk, Zpz_sc00511.1.g00280.1.sm.mkhc, Zpz_sc00476.1.g00190.1.sm.mkhc, Zpz_sc00809.1.g00110.1.am.mk, Zpz_sc01370.1.g00110.1.am.mkhc, Zpz_sc02615.1.g00080.1.am.mk, Zpz_sc02777.1.g00040.1.sm.mkhc, Zpz_sc00548.1.g00060.1.sm.mkhc, Zpz_sc01413.1.g00110.1.am.mk, Zpz_sc02102.1.g00080.1.am.mk, Zpz_sc00208.1.g00120.1.sm.mkhc, Zpz_sc00516.1.g00050.1.am.mkhc, Zpz_sc00393.1.g00100.1.sm.mk, Zpz_sc00013.1.g00510.1.sm.mk, Zpz_sc00242.1.g00380.1.sm.mkhc, Zpz_sc00581.1.g00180.1.sm.mkhc,
Zpz_sc00220.1.g00340.1.am.mk, Zpz_sc00300.1.g00030.1.sm.mkhc, Zpz_sc01008.1.g00050.1.am.mk, Zpz_sc01710.1.g00110.1.sm.mkhc, Zpz_sc00097.1.g00470.1.sm.mkhc, Zpz_sc00435.1.g00180.1.am.mk, Zpz_sc00814.1.g00160.1.am.mkhc, Zpz_sc00033.1.g00020.1.sm.mkhc, Zpz_sc00024.1.g00090.1.sm.mkhc, Zpz_sc05178.1.g00020.1.sm.mkhc, Zpz_sc00161.1.g00030.1.sm.mkhc, Zpz_sc04526.1.g00010.1.am.mk, Zpz_sc00889.1.g00090.1.sm.mkhc, Zpz_sc00062.1.g00330.1.am.mkhc, Zpz_sc01350.1.g00080.1.am.mkhc, Zpz_sc00192.1.g00280.1.sm.mk, Zpz_sc01296.1.g00190.1.sm.mk, Zpz_sc00234.1.g00450.1.sm.mk, Zpz_sc04346.1.g00020.1.am.mk, Zpz_sc00900.1.g00180.1.am.mkhc, Zpz_sc00279.1.g00180.1.sm.mk, Zpz_sc00361.1.g00360.1.sm.mk, Zpz_sc03332.1.g00020.1.sm.mk, Zpz_sc00707.1.g00080.1.sm.mk, Zpz_sc03023.1.g00030.1.am.mk,
Zpz_sc04567.1.g00060.1.am.mk, Zpz_sc01846.1.g00150.1.am.mkhc, Zpz_sc01377.1.g00100.1.sm.mk, Zpz_sc01305.1.g00200.1.am.mk, Zpz_sc00563.1.g00060.1.am.mk, Zpz_sc02513.1.g00050.1.sm.mk, Zpz_sc00096.1.g00380.1.am.mk, Zpz_sc00721.1.g00160.1.sm.mk, Zpz_sc00382.1.g00430.1.am.mk, Zpz_sc02632.1.g00070.1.sm.mkhc, Zpz_sc00702.1.g00070.1.sm.mkhc, Zpz_sc00534.1.g00210.1.sm.mk, Zpz_sc01339.1.g00120.1.sm.mkhc, Zpz_sc00053.1.g00610.1.sm.mkhc, Zpz_sc00060.1.g00040.1.sm.mkhc, Zpz_sc03202.1.g00080.1.sm.mk, Zpz_sc01027.1.g00210.1.am.mk, Zpz_sc02761.1.g00030.1.sm.mkhc, Zpz_sc00060.1.g00630.1.sm.mkhc, Zpz_sc00556.1.g00180.1.sm.mk, Zpz_sc03060.1.g00080.1.am.mk, Zpz_sc00986.1.g00160.1.am.mk, Zpz_sc03517.1.g00010.1.sm.mkhc, Zpz_sc00228.1.g00240.1.sm.mk, Zpz_sc00337.1.g00140.1.sm.mk,
Zpz_sc02791.1.g00020.1.sm.mk, Zpz_sc03613.1.g00020.1.sm.mk, Zpz_sc00013.1.g01420.1.sm.mk, Zpz_sc03136.1.g00050.1.sm.mkhc, Zpz_sc03024.1.g00100.1.sm.mk, Zpz_sc03580.1.g00040.1.sm.mk, Zpz_sc00418.1.g00350.1.sm.mk, Zpz_sc00660.1.g00220.1.am.mk, Zpz_sc00220.1.g00030.1.sm.mkhc, Zpz_sc01988.1.g00140.1.am.mk, Zpz_sc00592.1.g00140.1.am.mk, Zpz_sc02509.1.g00130.1.am.mk, Zpz_sc00523.1.g00290.1.sm.mkhc, Zpz_sc01957.1.g00100.1.sm.mkhc, Zpz_sc04553.1.g00030.1.sm.mk, Zpz_sc00036.1.g00080.1.am.mk, Zpz_sc00368.1.g00450.1.am.mk, Zpz_sc01723.1.g00120.1.sm.mk, Zpz_sc03341.1.g00040.1.am.mk, Zpz_sc00146.1.g00050.1.am.mk, Zpz_sc03170.1.g00020.1.am.mkhc, Zpz_sc01045.1.g00310.1.sm.mkhc, Zpz_sc00086.1.g00300.1.sm.mk, Zpz_sc01417.1.g00070.1.sm.mkhc, Zpz_sc01682.1.g00090.1.am.mk,
Zpz_sc01678.1.g00100.1.sm.mk, Zpz_sc00546.1.g00020.1.am.mk, Zpz_sc01913.1.g00100.1.am.mk, Zpz_sc04248.1.g00030.1.sm.mk, Zpz_sc00777.1.g00030.1.sm.mk, Zpz_sc03174.1.g00080.1.sm.mk, Zpz_sc00015.1.g00280.1.am.mkhc, Zpz_sc00113.1.g00510.1.sm.mkhc, Zpz_sc00275.1.g00310.1.am.mk, Zpz_sc00138.1.g00150.1.sm.mkhc, Zpz_sc00029.1.g00470.1.am.mk, Zpz_sc00794.1.g00060.1.sm.mkhc, Zpz_sc00586.1.g00290.1.am.mk, Zpz_sc01419.1.g00040.1.sm.mk, Zpz_sc00095.1.g00440.1.sm.mkhc, Zpz_sc00676.1.g00030.1.sm.mk, Zpz_sc01084.1.g00120.1.sm.mkhc, Zpz_sc00461.1.g00090.1.am.mk, Zpz_sc00034.1.g00470.1.am.mk, Zpz_sc01200.1.g00040.1.am.mk, Zpz_sc01047.1.g00060.1.sm.mkhc, Zpz_sc00714.1.g00250.1.sm.mkhc, Zpz_sc00764.1.g00120.1.am.mk, Zpz_sc00007.1.g00920.1.am.mkhc, Zpz_sc03385.1.g00070.1.am.mk,
Zpz_sc00586.1.g00130.1.am.mk, Zpz_sc00031.1.g00050.1.sm.mk, Zpz_sc00020.1.g00590.1.am.mk, Zpz_sc01154.1.g00200.1.am.mk, Zpz_sc05115.1.g00020.1.sm.mkhc, Zpz_sc00088.1.g00020.1.sm.mk, Zpz_sc02189.1.g00090.1.am.mk, Zpz_sc00228.1.g00170.1.am.mk, Zpz_sc00309.1.g00030.1.sm.mkhc, Zpz_sc01008.1.g00110.1.am.mk, Zpz_sc00859.1.g00060.1.sm.mk, Zpz_sc00745.1.g00230.1.sm.mkhc, Zpz_sc00003.1.g00100.1.sm.mkhc, Zpz_sc00448.1.g00090.1.sm.mkhc, Zpz_sc00057.1.g00080.1.am.mk, Zpz_sc02457.1.g00090.1.am.mk, Zpz_sc00426.1.g00340.1.am.mk, Zpz_sc00084.1.g00660.1.am.mkhc, Zpz_sc02780.1.g00030.1.am.mk, Zpz_sc00970.1.g00170.1.sm.mkhc, Zpz_sc00414.1.g00170.1.am.mkhc, Zpz_sc00818.1.g00180.1.am.mk, Zpz_sc00395.1.g00030.1.am.mk, Zpz_sc03258.1.g00030.1.sm.mkhc, Zpz_sc00650.1.g00270.1.sm.mk,
Zpz_sc03336.1.g00020.1.am.mk, Zpz_sc00313.1.g00160.1.sm.mkhc, Zpz_sc00286.1.g00370.1.am.mkhc, Zpz_sc00124.1.g00390.1.sm.mk, Zpz_sc00845.1.g00140.1.sm.mk, Zpz_sc00036.1.g00110.1.am.mk, Zpz_sc00135.1.g00300.1.am.mk, Zpz_sc00148.1.g00320.1.sm.mk, Zpz_sc00916.1.g00040.1.sm.mk, Zpz_sc00209.1.g00190.1.am.mk, Zpz_sc00105.1.g00080.1.sm.mkhc, Zpz_sc02711.1.g00030.1.am.mk, Zpz_sc00031.1.g00770.1.sm.mk, Zpz_sc01563.1.g00060.1.sm.mk, Zpz_sc00465.1.g00140.1.sm.mkhc, Zpz_sc00251.1.g00240.1.sm.mkhc, Zpz_sc01805.1.g00040.1.sm.mk, Zpz_sc00187.1.g00190.1.sm.mk, Zpz_sc03669.1.g00030.1.am.mkhc, Zpz_sc03371.1.g00040.1.sm.mkhc, Zpz_sc00029.1.g00620.1.sm.mkhc, Zpz_sc00029.1.g00420.1.sm.mk, Zpz_sc00529.1.g00290.1.sm.mkhc, Zpz_sc00142.1.g00280.1.sm.mkhc, Zpz_sc00838.1.g00080.1.sm.mk

Regulon: Zpz_sc00237.1.g00090.1.sm.mkhc targets
